Proline biosynthesis in Mariluticola halotolerans LMO-2

Genome GCF_021611515.1 (Alphaproteobacteria); 4 of 4 orthologous groups present.

- ProB, Glutamate 5-kinase (COG0263; EC 2.7.2.11): L1P08_RS12000 (WP_303617247.1, 381 aa)
- ProA, Gamma-glutamyl phosphate reductase (COG0014; EC 1.2.1.41): L1P08_RS11995 (WP_303619562.1, 427 aa)
- ProC, Pyrroline-5-carboxylate reductase (COG0345; EC 1.5.1.2): L1P08_RS00110 (WP_303617986.1, 271 aa)
- OCDMu, Ornithine cyclodeaminase (COG2423; EC 4.3.1.12): L1P08_RS08695 (WP_303616634.1, 330 aa), L1P08_RS09345 (WP_303616756.1, 320 aa), L1P08_RS15335 (WP_303617861.1, 347 aa)
